Organism: Schistosoma bovis. Proteins placed by automatic annotation (unreviewed entries).

Member: molybdopterin molybdotransferase (EC 2.10.1.1); molybdopterin adenylyltransferase (EC 2.7.7.75). Genes: DC041_0010024 (A0A430QLW5)
  adenylyl-molybdopterin + molybdate = Mo-molybdopterin + AMP + H(+) [RHEA:35047]
  molybdopterin + ATP + H(+) = adenylyl-molybdopterin + diphosphate [RHEA:31331]
Other members. Genes: DC041_0010602 (A0A430Q9J4), DC041_0010599 (A0A430Q9K0), DC041_0010596 (A0A430Q9L0)

Pathway: molybdopterin biosynthesis (cofactor biosynthesis) in Schistosoma bovis.
